N-acetylmuramate degradation in Lacrimispora algidixylanolytica

Class: Amino-sugar metabolism. Proteins placed by automatic annotation (unreviewed entries).

Member: N-acetylmuramic acid 6-phosphate etherase (EC 4.2.1.126). Genes: murQ (BET01_01255, A0A419TC18)
  N-acetyl-D-muramate 6-phosphate + H2O = N-acetyl-D-glucosamine 6-phosphate + (R)-lactate [RHEA:26410]
